EMBL GEMs Streptomyces cattleya NRRL 8057 DSM 46488: Aromatic Compound degradation
Organism: Streptomyces cattleya NRRL 8057 DSM 46488
7 reactions and 5 genes.
The model file names no subsystems; reactions are grouped by the subsystem or pathway that their identifiers have in BiGG, VMH, KEGG or MetaCyc, so a group may be only a fragment of its pathway.

reaction | equation | compartment | EC | gene rule | PMID
BZALDH: Benzyl alcohol dehydrogenase | NAD+ + Benzyl alcohol <=> H+ + NADH + Benzaldehyde | cytosol | 1.1.1.90 | WP_014141038.1 or WP_014151919.1 | -
BZDH: Benzaldehyde dehydrogenase | H2O + NAD+ + Benzaldehyde => 2 H+ + NADH + Benzoate | cytosol | 1.2.1.29 | WP_014146112.1 | -
BCOALIG: Benzoate CoA ligase | ATP + CoA + 4 H+ + Benzoate => AMP + Diphosphate + Benzoyl-CoA | cytosol | 6.2.1.25 | WP_014151977.1 | -
SUCBZT1: Succinyl:benzoate CoA transferase | 4 H+ + Succinyl-CoA + Benzoate <=> Succinate + Benzoyl-CoA | cytosol | - | WP_014145323.1 | -
SUCBZT2: Succinyl:4-hydroxybenzoate CoA transferase | 4-Hydroxybenzoate + Succinyl-CoA <=> Succinate + 4 hydroxybenoyl CoA | cytosol | - | WP_014145323.1 | -
VNDH_2: VNDH 2 | H2O + NAD+ + 4-Hydroxybenzaldehyde => 4-Hydroxybenzoate + 2 H+ + NADH | cytosol | 1.2.1.64 | WP_014146112.1 | -
BCOALIG2: 4-hydroxybenzoate--coenzyme A ligase | 4-Hydroxybenzoate + ATP + CoA => AMP + Diphosphate + 4 hydroxybenoyl CoA | cytosol | 6.2.1.27 | WP_014151977.1 | -

Genes: WP_014151977.1, WP_014141038.1, WP_014151919.1, WP_014146112.1, WP_014145323.1